Polypeptide chain elongation in Mucilaginibacter ginkgonis

Class: Protein biosynthesis. Proteins placed by automatic annotation (unreviewed entries).

Other members. Genes: efp (GO620_011765, A0A6I4HZT4)
